Arginine and proline metabolism - Prunus persica (peach)
KEGG pathway pper00330
Organism: Prunus persica (peach) (Eukaryotes > Plants > Eudicots > Rose family)
Genes are placed on KEGG's reference pathway by orthology. The organism may not use every step.
Class: Metabolism > Amino acid metabolism

Proline metabolism (module M00972, complete in this genome)
(1) L-Ornithine <=> L-Glutamate 5-semialdehyde. L-Ornithine + 2-Oxoglutarate <=> L-Glutamate 5-semialdehyde + L-Glutamate (R00667, EC 2.6.1.13). Catalysed by ornithine--oxo-acid transaminase: 18778148.
(2) L-Glutamate 5-semialdehyde <=> (S)-1-Pyrroline-5-carboxylate. L-Glutamate 5-semialdehyde <=> (S)-1-Pyrroline-5-carboxylate + H2O (R03314). Non-enzymatic.
(3) (S)-1-Pyrroline-5-carboxylate <=> L-Proline. L-Proline + NAD+ <=> (S)-1-Pyrroline-5-carboxylate + NADH + H+ (R01248, EC 1.5.1.2). Catalysed by pyrroline-5-carboxylate reductase: 18769482, 18770525. Alternatively: L-Proline + NADP+ <=> (S)-1-Pyrroline-5-carboxylate + NADPH + H+ (R01251, EC 1.5.1.2). Catalysed by pyrroline-5-carboxylate reductase: 18769482, 18770525.
(4) L-Proline => (S)-1-Pyrroline-5-carboxylate. L-Proline + Quinone <=> (S)-1-Pyrroline-5-carboxylate + Hydroquinone (R01253, EC 1.5.5.2). Catalysed by proline dehydrogenase: 18783516.

Proline biosynthesis, glutamate => proline (module M00015, complete in this genome)
(1) L-Glutamate => L-Glutamyl 5-phosphate. ATP + L-Glutamate <=> ADP + L-Glutamyl 5-phosphate (R00239, EC 2.7.2.11). Catalysed by delta-1-pyrroline-5-carboxylate synthetase: 18772536, 18785402.
(2) L-Glutamyl 5-phosphate => L-Glutamate 5-semialdehyde. L-Glutamate 5-semialdehyde + Orthophosphate + NADP+ <=> L-Glutamyl 5-phosphate + NADPH + H+ (R03313, EC 1.2.1.41). Catalysed by delta-1-pyrroline-5-carboxylate synthetase: 18772536, 18785402.
(3) L-Glutamate 5-semialdehyde <=> (S)-1-Pyrroline-5-carboxylate. L-Glutamate 5-semialdehyde <=> (S)-1-Pyrroline-5-carboxylate + H2O (R03314). Non-enzymatic.
(4) (S)-1-Pyrroline-5-carboxylate <=> L-Proline. Reaction R01251 (18769482, 18770525), as in step 3 of module M00972.

Polyamine biosynthesis, arginine => ornithine => putrescine (module M00134, complete in this genome)
(1) L-Arginine => L-Ornithine. L-Arginine + H2O <=> L-Ornithine + Urea (R00551, EC 3.5.3.1). Catalysed by arginase: 18787435.
(2) L-Ornithine => Putrescine. L-Ornithine <=> Putrescine + CO2 (R00670, EC 4.1.1.17). Catalysed by ornithine decarboxylase: 18766316.

Polyamine biosynthesis, arginine => agmatine => putrescine => spermidine (module M00133, partly present)
(1) L-Arginine => Agmatine. L-Arginine <=> Agmatine + CO2 (R00566, EC 4.1.1.19). Catalysed by arginine decarboxylase: 18766643.
(2) Agmatine => Putrescine. Reaction R01157. No gene is listed for this step.
(3) New starting compound: S-Adenosyl-L-methionine => S-Adenosylmethioninamine. S-Adenosyl-L-methionine + H+ <=> S-Adenosylmethioninamine + CO2 (R00178, EC 4.1.1.50). Catalysed by S-adenosylmethionine decarboxylase: 18782286, 18788515, 18788942.
(4) S-Adenosylmethioninamine + Putrescine => Spermidine. S-Adenosylmethioninamine + Putrescine <=> 5'-Methylthioadenosine + Spermidine (R01920, EC 2.5.1.16). Catalysed by spermidine synthase: 18785691, 18788330, 18776857.

Further reactions
N4-Acetylaminobutanal => 4-Acetamidobutanoate. N4-Acetylaminobutanal + NAD+ + H2O <=> 4-Acetamidobutanoate + NADH + H+ (R05050, EC 1.2.1.3). Catalysed by aldehyde dehydrogenase (NAD+): 18778473, 18769757, 18777134, 18788627, 18789616; aldehyde dehydrogenase family 7 member A1: 18770979.
L-Glutamate 5-semialdehyde => L-Glutamate. L-Glutamate 5-semialdehyde + NADP+ + H2O <=> L-Glutamate + NADPH + H+ (R13148, EC 1.2.1.88). Catalysed by 1-pyrroline-5-carboxylate dehydrogenase: 18776120.
L-Arginine => N(omega)-Hydroxyarginine. L-Arginine + Oxygen + NADPH + H+ <=> N(omega)-Hydroxyarginine + NADP+ + H2O (R00558, EC 1.14.13.39). Catalysed by nitric oxide-associated protein 1, plant: 18787454.
N(omega)-Hydroxyarginine => Nitric oxide. NADPH + 2 N(omega)-Hydroxyarginine + 2 Oxygen + H+ <=> NADP+ + 2 Nitric oxide + 2 L-Citrulline + 2 H2O (R00111, EC 1.14.13.39). Catalysed by nitric oxide-associated protein 1, plant: 18787454.
4-Guanidinobutanamide => 4-Guanidinobutanoate. 4-Guanidinobutanamide + H2O <=> 4-Guanidinobutanoate + Ammonia (R03180, EC 3.5.1.4). Catalysed by amidase: 18766342, 18766761, 18766845, 18772318, 18768316.
Agmatine => N-Carbamoylputrescine. Agmatine + H2O <=> N-Carbamoylputrescine + Ammonia (R01416, EC 3.5.3.12). Catalysed by agmatine deiminase: 18776176.
N-Carbamoylputrescine => Putrescine. N-Carbamoylputrescine + H2O <=> Putrescine + CO2 + Ammonia (R01152, EC 3.5.1.53). Catalysed by N-carbamoylputrescine amidase: 18774187.
4-Aminobutyraldehyde => 4-Aminobutanoate. 4-Aminobutyraldehyde + NADP+ + H2O <=> 4-Aminobutanoate + NADPH + H+ (R01986, EC 1.2.1.3). Catalysed by aldehyde dehydrogenase (NAD+): 18778473, 18769757, 18777134, 18788627, 18789616; aldehyde dehydrogenase family 7 member A1: 18770979.
4-Aminobutyraldehyde => 4-Aminobutanoate. 4-Aminobutyraldehyde + NAD+ + H2O <=> 4-Aminobutanoate + NADH + H+ (R02549, EC 1.2.1.3). Catalysed by aldehyde dehydrogenase (NAD+): 18778473, 18769757, 18777134, 18788627, 18789616; aldehyde dehydrogenase family 7 member A1: 18770979.
Spermidine => 4-Aminobutyraldehyde. Spermidine + Oxygen + H2O <=> 1,3-Diaminopropane + 4-Aminobutyraldehyde + Hydrogen peroxide (R01914, EC 1.5.3.14). Catalysed by polyamine oxidase: 18785878.
Spermine => Spermidine. Spermine + Oxygen + H2O <=> Spermidine + 3-Aminopropanal + Hydrogen peroxide (R09076, EC 1.5.3.16, 1.5.3.17). Catalysed by spermine oxidase: 18771555; polyamine oxidase: 18785878; polyamine oxidase: 18782903, 18782544.
Spermidine => Putrescine. Spermidine + Oxygen + H2O <=> Putrescine + 3-Aminopropanal + Hydrogen peroxide (R09077, EC 1.5.3.17). Catalysed by polyamine oxidase: 18782903, 18782544.
L-Glutamate 5-semialdehyde => L-Glutamate. L-Glutamate 5-semialdehyde + NAD+ + H2O <=> L-Glutamate + NADH + H+ (R00245, EC 1.2.1.88). Catalysed by 1-pyrroline-5-carboxylate dehydrogenase: 18776120.
(S)-1-Pyrroline-5-carboxylate => L-Glutamate. (S)-1-Pyrroline-5-carboxylate + NAD+ + 2 H2O <=> L-Glutamate + NADH + H+ (R00707, EC 1.2.1.88). Catalysed by 1-pyrroline-5-carboxylate dehydrogenase: 18776120.
L-Proline => Hydroxyproline. L-Proline + 2-Oxoglutarate + Oxygen <=> Hydroxyproline + Succinate + CO2 (R01252, EC 1.14.11.2). Catalysed by prolyl 4-hydroxylase: 18766950, 18774339, 18783590, 18770273, 18784663, 18790084, 18788821, 18788373.
L-1-Pyrroline-3-hydroxy-5-carboxylate => Hydroxyproline. Hydroxyproline + NAD+ <=> L-1-Pyrroline-3-hydroxy-5-carboxylate + NADH + H+ (R03291, EC 1.5.1.2). Catalysed by pyrroline-5-carboxylate reductase: 18769482, 18770525.
L-1-Pyrroline-3-hydroxy-5-carboxylate => Hydroxyproline. Hydroxyproline + NADP+ <=> L-1-Pyrroline-3-hydroxy-5-carboxylate + NADPH + H+ (R03293, EC 1.5.1.2). Catalysed by pyrroline-5-carboxylate reductase: 18769482, 18770525.
L-4-Hydroxyglutamate semialdehyde => L-erythro-4-Hydroxyglutamate. L-erythro-4-Hydroxyglutamate + NADH + H+ <=> L-4-Hydroxyglutamate semialdehyde + NAD+ + H2O (R05051, EC 1.2.1.88). Catalysed by 1-pyrroline-5-carboxylate dehydrogenase: 18776120.
L-erythro-4-Hydroxyglutamate => (4R)-4-Hydroxy-2-oxoglutarate. L-erythro-4-Hydroxyglutamate + 2-Oxoglutarate <=> (4R)-4-Hydroxy-2-oxoglutarate + L-Glutamate (R05052, EC 2.6.1.1). Catalysed by aspartate aminotransferase, chloroplastic: 18791014; aspartate aminotransferase, cytoplasmic: 18789734, 18792440; aspartate aminotransferase, mitochondrial: 18783045.
L-1-Pyrroline-3-hydroxy-5-carboxylate => L-erythro-4-Hydroxyglutamate. L-1-Pyrroline-3-hydroxy-5-carboxylate + NAD+ + 2 H2O <=> L-erythro-4-Hydroxyglutamate + NADH + H+ (R04444, EC 1.2.1.88). Catalysed by 1-pyrroline-5-carboxylate dehydrogenase: 18776120.
L-1-Pyrroline-3-hydroxy-5-carboxylate => L-erythro-4-Hydroxyglutamate. L-1-Pyrroline-3-hydroxy-5-carboxylate + NADP+ + 2 H2O <=> L-erythro-4-Hydroxyglutamate + NADPH + H+ (R04445, EC 1.2.1.88). Catalysed by 1-pyrroline-5-carboxylate dehydrogenase: 18776120.
Peptide => L-Proline. Peptide + H2O <=> L-Proline + Peptide (R00135, EC 3.4.11.5). Catalysed by proline iminopeptidase: 18766235.

Modules complete in this genome
Polyamine biosynthesis, arginine => ornithine => putrescine (M00134)
Proline biosynthesis, glutamate => proline (M00015)
Proline degradation, proline => glutamate (M00970)
Proline metabolism (M00972)
